L-valine biosynthesis in Anaerospora hongkongensis

Class: Amino-acid biosynthesis. Proteins placed by automatic annotation (unreviewed entries).

Sub-pathway: L-valine from pyruvate
Step 1 of 4: acetolactate synthase (EC 2.2.1.6). Genes: EV210_1282 (A0A4R1PKJ1), EV210_1287 (A0A4R1PMS3), EV210_12014 (A0A4R1PMZ9), EV210_12015 (A0A4R1PPH5)
  2 pyruvate + H(+) = (2S)-2-acetolactate + CO2 [RHEA:25249]
Step 2 of 4: ketol-acid reductoisomerase (NADP(+)) (EC 1.1.1.86); ketol-acid reductoisomerase [NAD(P)(+)] (EC 1.1.1.383). Genes: ilvC (EV210_104125, A0A4R1Q1G2)
  (2R)-2,3-dihydroxy-3-methylbutanoate + NADP(+) = (2S)-2-acetolactate + NADPH + H(+) [RHEA:22068]
  (2R,3R)-2,3-dihydroxy-3-methylpentanoate + NADP(+) = (S)-2-ethyl-2-hydroxy-3-oxobutanoate + NADPH + H(+) [RHEA:13493]
Step 3 of 4: dihydroxy-acid dehydratase (EC 4.2.1.9). Genes: EV210_103111 (A0A4V2Q8V6)
  (2R)-2,3-dihydroxy-3-methylbutanoate = 3-methyl-2-oxobutanoate + H2O [RHEA:24809]
Step 3 of 4: dihydroxy-acid dehydratase (EC 4.2.1.9). Genes: ilvD (EV210_11657, A0A4R1PT89)
  (2R)-2,3-dihydroxy-3-methylbutanoate = 3-methyl-2-oxobutanoate + H2O [RHEA:24809]
  (2R,3R)-2,3-dihydroxy-3-methylpentanoate = (S)-3-methyl-2-oxopentanoate + H2O [RHEA:27694]
Step 4 of 4: branched-chain-amino-acid transaminase (EC 2.6.1.42). Genes: EV210_102429 (A0A4R1Q1B8)
  L-isoleucine + 2-oxoglutarate = (S)-3-methyl-2-oxopentanoate + L-glutamate [RHEA:24801]
  L-leucine + 2-oxoglutarate = 4-methyl-2-oxopentanoate + L-glutamate [RHEA:18321]
  L-valine + 2-oxoglutarate = 3-methyl-2-oxobutanoate + L-glutamate [RHEA:24813]
